Organism: Lotus japonicus
Source: MapMan bin assignment (MapMan store resource 543)

Kinase (1):
lotjagi1g1v0412400

Transporter (1):
lotjagi6g1v0275100

MapMan bin: Secondary metabolism > terpenoids > methylerythritol phosphate (MEP) pathway > 1-deoxy-d-xylulose 5-phosphate import
Identifier: 9.1.2.1
Parent bin: Secondary metabolism > terpenoids > methylerythritol phosphate (MEP) pathway
Child terms with annotated genes: Secondary metabolism > terpenoids > methylerythritol phosphate (MEP) pathway > 1-deoxy-d-xylulose 5-phosphate import > D-xylulose kinase (1); Secondary metabolism > terpenoids > methylerythritol phosphate (MEP) pathway > 1-deoxy-d-xylulose 5-phosphate import > D-xylulose 5-phosphate transporter (1)
